UMP biosynthesis via salvage pathway in Periophthalmus magnuspinnatus

Class: Pyrimidine metabolism. Proteins placed by automatic annotation (unreviewed entries).

Sub-pathway: UMP from uridine
Step 1 of 1: uridine/cytidine kinase (EC 2.7.1.48). Genes: ENSPMGG00000004730.1 (A0A3B3ZMD1), ENSPMGG00000009051.1 (A0A3B4A355)
  uridine + ATP = UMP + ADP + H(+) [RHEA:16825]
  cytidine + ATP = CMP + ADP + H(+) [RHEA:24674]
Step 1 of 1: uridine/cytidine kinase (EC 2.7.1.48). Genes: ENSPMGG00000004085.1 (A0A3B3ZK66), ENSPMGG00000009089.1 (A0A3B4A2I0), ENSPMGG00000010364.1 (A0A3B4A7T4), ENSPMGG00000015568.1 (A0A3B4AR18)
  cytidine + ATP = CMP + ADP + H(+) [RHEA:24674]
  uridine + ATP = UMP + ADP + H(+) [RHEA:16825]

Sub-pathway: uracil from uridine (phosphorylase route)
Step 1 of 1: uridine phosphorylase (EC 2.4.2.3); pyrimidine-nucleoside phosphorylase (EC 2.4.2.2). Genes: ENSPMGG00000006389.1 (A0A3B3ZT42), ENSPMGG00000012355.1 (A0A3B4ADX5)
  uridine + phosphate = alpha-D-ribose 1-phosphate + uracil [RHEA:24388]
